Organism: Rattus norvegicus (translated from human by orthology)
Evidence: text mining, prediction, high-throughput screens or automatic expansion of pathway diagrams; not curated as such by hand

Text-mined or predicted regulation:
1. Hnf1b (Hepatocyte nuclear factor 1-beta) induces transcription of [this gene product] [ExTRI, GEREDB; PMID 16297991, 16781669]
2. Usf2 induces transcription of [this gene product] [ExTRI; PMID 11111045]
3. Transcription factors without a cited paper, each regulates transcription of [this gene product]: A0A8I5ZY95, A6IXY6, Nfkb1, Nfkb2, Stat5b [ReMap, DoRothEA confidence D]; E2f4 [RegNetwork, TRED, DoRothEA confidence D]; Egr1, Ets1, Foxa1, Gata2, Hnf4a, Tfap2c [PAZAR, DoRothEA confidence D]; Gata3 [ARACNe-GTEx, PAZAR, DoRothEA confidence D]

Target: Dpp4
Identifier: A0A0G2JTX5